Organism: Megalodesulfovibrio gigas DSM 1382 = ATCC 19364. Proteins placed by automatic annotation (unreviewed entries).

Sub-pathway: UDP from UMP (UMPK route)
Step 1 of 1: UMP kinase (EC 2.7.4.22). Genes: pyrH (DGI_3412, T2GEV0)
  UMP + ATP = UDP + ADP [RHEA:24400]

Sub-pathway: CTP from UDP
Step 2 of 2: CTP synthase (glutamine hydrolyzing) (EC 6.3.4.2). Genes: pyrG (DGI_2420, T2GD01)
  UTP + L-glutamine + ATP + H2O = CTP + L-glutamate + ADP + phosphate + 2 H(+) [RHEA:26426]
  L-glutamine + H2O = L-glutamate + NH4(+) [RHEA:15889]
  UTP + NH4(+) + ATP = CTP + ADP + phosphate + 2 H(+) [RHEA:16597]

Pathway: CTP biosynthesis via de novo pathway (pyrimidine metabolism) in Megalodesulfovibrio gigas DSM 1382 = ATCC 19364.
